Protein modification > phosphorylation > AGC protein kinase superfamily > protein kinase (PDK)
Oryza sativa ssp. japonica, MapMan bin assignment (PLAZA 5.0)

Identifier: 18.4.6.2
Parent bin: Protein modification > phosphorylation > AGC protein kinase superfamily

Genes assigned to this bin (1):
- LOC4324953 (3-phosphoinositide-dependent protein kinase 2)
